MapMan bin: Cell wall organisation > hemicellulose > heteromannan > modification and degradation > endo-beta-1,4-mannanase
Species: Actinidia chinensis
Database: MapMan bin assignment (PLAZA 5.0)
Identifier: 21.2.3.2.2
Parent bin: Cell wall organisation > hemicellulose > heteromannan > modification and degradation

Genes assigned to this bin (12):
Actinidia15349, Actinidia30470, Actinidia39319, Actinidia29378, Actinidia29025, Actinidia29379, Actinidia20799, Actinidia06354, Actinidia22527, Actinidia32569, Actinidia11499, Actinidia19198
